A KEGG organism pathway
Organism: Candidatus Fermentithermobacillus carboniphilus (Prokaryotes > Bacteria > other Bacillota > Fermentithermobacillus)
Genes are placed on KEGG's reference pathway by orthology. The organism may not use every step.
Only part of this genome's gene assignments is listed here.

Genes
  rpoB (IMF26_06290): DNA-directed RNA polymerase subunit beta [K03043; EC 2.7.7.6]
  rpoC (IMF26_06285): DNA-directed RNA polymerase subunit beta' [K03046; EC 2.7.7.6]

The pathway described above: RNA polymerase - Candidatus Fermentithermobacillus carboniphilus
KEGG pathway fcz03020
Class: Genetic Information Processing > Transcription
